Cutin, suberine and wax biosynthesis - Baudoinia panamericana
KEGG pathway bcom00073
Organism: Baudoinia panamericana (Eukaryotes > Fungi > Ascomycetes > Dothideomycetes)
Genes are placed on KEGG's reference pathway by orthology. The organism may not use every step.
Only part of this genome's gene assignments is listed here.
Class: Metabolism > Lipid metabolism

Reactions:
  18-Hydroxyoleate => 9,10-Epoxy-18-hydroxystearate. 18-Hydroxyoleate + Lipid hydroperoxide <=> 9,10-Epoxy-18-hydroxystearate + Alcohol (R09463, EC 1.11.2.3). Catalysed by peroxygenase: BAUCODRAFT_401149.
  (9Z)-Octadecenoic acid => 9,10-Epoxystearate. (9Z)-Octadecenoic acid + Lipid hydroperoxide <=> 9,10-Epoxystearate + Alcohol (R09462, EC 1.11.2.3). Catalysed by peroxygenase: BAUCODRAFT_401149.
